Protein biosynthesis > ribosome biogenesis > large ribosomal subunit (LSU) > LSU processome > pre-60S ribosomal subunit nuclear export
Beta vulgaris subsp. vulgaris, MapMan bin assignment (MapMan store resource 534)

Identifier: 17.1.2.2.2
Parent bin: Protein biosynthesis > ribosome biogenesis > large ribosomal subunit (LSU) > LSU processome
Child terms with annotated genes: Protein biosynthesis > ribosome biogenesis > large ribosomal subunit (LSU) > LSU processome > pre-60S ribosomal subunit nuclear export > NOC export complexes (5); Protein biosynthesis > ribosome biogenesis > large ribosomal subunit (LSU) > LSU processome > pre-60S ribosomal subunit nuclear export > export factor (ARX1) (1); Protein biosynthesis > ribosome biogenesis > large ribosomal subunit (LSU) > LSU processome > pre-60S ribosomal subunit nuclear export > export factor (Bud20) (1); Protein biosynthesis > ribosome biogenesis > large ribosomal subunit (LSU) > LSU processome > pre-60S ribosomal subunit nuclear export > ATP-dependent export factor (MDN1) (1); Protein biosynthesis > ribosome biogenesis > large ribosomal subunit (LSU) > LSU processome > pre-60S ribosomal subunit nuclear export > export factor (NMD3) (2); Protein biosynthesis > ribosome biogenesis > large ribosomal subunit (LSU) > LSU processome > pre-60S ribosomal subunit nuclear export > export factor (MRT4) (1)

Protein biosynthesis > ribosome biogenesis > large ribosomal subunit (LSU) > LSU processome > pre-60S ribosomal subunit nuclear export > NOC export complexes (5):
bv2_036430_mapp, bv2_038110_rgef, bv7_169480_uxot, bv7_171970_nchd, bv8_197410_mpdj

Protein biosynthesis > ribosome biogenesis > large ribosomal subunit (LSU) > LSU processome > pre-60S ribosomal subunit nuclear export > export factor (ARX1) (1):
bv5_102980_uxei

Protein biosynthesis > ribosome biogenesis > large ribosomal subunit (LSU) > LSU processome > pre-60S ribosomal subunit nuclear export > export factor (Bud20) (1):
- bv7_161520_aaui

Protein biosynthesis > ribosome biogenesis > large ribosomal subunit (LSU) > LSU processome > pre-60S ribosomal subunit nuclear export > ATP-dependent export factor (MDN1) (1):
- bv7_170240_hrnz

Protein biosynthesis > ribosome biogenesis > large ribosomal subunit (LSU) > LSU processome > pre-60S ribosomal subunit nuclear export > export factor (NMD3) (2):
- bv7_174740_fszz
- bv8_183440_worc

Protein biosynthesis > ribosome biogenesis > large ribosomal subunit (LSU) > LSU processome > pre-60S ribosomal subunit nuclear export > export factor (MRT4) (1):
- bv3_065470_yjpa
